# Drug metabolism - other enzymes - Trichosurus vulpecula (common brushtail)
KEGG pathway tvp00983
Organism: Trichosurus vulpecula (common brushtail) (Eukaryotes > Animals > Mammals > other Metatheria)
Genes are placed on KEGG's reference pathway by orthology. The organism may not use every step.
Class: Metabolism > Xenobiotics biodegradation and metabolism

Reactions:
Capecitabine (JAN/USP/INN) => 5'-Deoxy-5-fluorocytidine. Capecitabine + H2O <=> 5'-Deoxy-5-fluorocytidine + 1-Pentanol + CO2 (R08220, EC 3.1.1.1). Catalysed by carboxylesterase 1: 118842264.
5'-Deoxy-5-fluorocytidine => Doxifluridine (JP19/INN). 5'-Deoxy-5-fluorocytidine + H2O <=> 5'-Deoxy-5-fluorouridine + Ammonia (R08221, EC 3.5.4.5). Catalysed by cytidine deaminase: CDA (118838422).
Doxifluridine (JP19/INN) => Fluorouracil (JP19/USP/INN). 5'-Deoxy-5-fluorouridine + Orthophosphate <=> 5-FU + 5-Deoxyribose-1-phosphate (R08222, EC 2.4.2.4). Catalysed by thymidine phosphorylase: TYMP (118849887).
Fluorouracil (JP19/USP/INN) => 5,6-Dihydro-5-fluorouracil. 5-FU + NADPH + H+ <=> 5,6-Dihydro-5-fluorouracil + NADP+ (R08226, EC 1.3.1.2). Catalysed by dihydropyrimidine dehydrogenase (NADP+): DPYD (118858542).
5,6-Dihydro-5-fluorouracil => alpha-Fluoro-beta-ureidopropionic acid. 5,6-Dihydro-5-fluorouracil + H2O <=> alpha-Fluoro-beta-ureidopropionic acid (R08227, EC 3.5.2.2). Catalysed by dihydropyrimidinase: DPYS (118834616).
alpha-Fluoro-beta-ureidopropionic acid => alpha-Fluoro-beta-alanine. alpha-Fluoro-beta-ureidopropionic acid + H2O <=> alpha-Fluoro-beta-alanine + CO2 + Ammonia (R08228, EC 3.5.1.6). Catalysed by beta-ureidopropionase: UPB1 (118833465).
Fluorouracil (JP19/USP/INN) <=> 5-Fluorouridine. 5-FU + alpha-D-Ribose 1-phosphate <=> 5-Fluorouridine + Orthophosphate (R08229, EC 2.4.2.3). Catalysed by uridine phosphorylase: UPP1 (118831580), UPP2 (118837933), 118856069.
5-Fluorouridine => 5-Fluorouridine monophosphate. 5-Fluorouridine + ATP <=> 5-Fluorouridine monophosphate + ADP (R08232, EC 2.7.1.48). Catalysed by uridine kinase: UCKL1 (118840919), UCK1 (118841499), UCK2 (118845562).
5-Fluorouridine monophosphate => 5-Fluorouridine diphosphate. ATP + 5-Fluorouridine monophosphate <=> ADP + 5-Fluorouridine diphosphate (R11891, EC 2.7.4.14). Catalysed by UMP-CMP kinase: CMPK1 (118848321).
5-Fluorouridine diphosphate => 5-Fluorodeoxyuridine diphosphate. 5-Fluorodeoxyuridine diphosphate + Thioredoxin disulfide + H2O <=> 5-Fluorouridine diphosphate + Thioredoxin (R11893, EC 1.17.4.1). Catalysed by ribonucleoside-diphosphate reductase subunit M1: RRM1 (118838917); ribonucleoside-diphosphate reductase subunit M2: RRM2B (118833758), RRM2 (118843640).
5-Fluorodeoxyuridine diphosphate => 5-Fluorodeoxyuridine triphosphate. ATP + 5-Fluorodeoxyuridine diphosphate <=> ADP + 5-Fluorodeoxyuridine triphosphate (R11895, EC 2.7.4.6). Catalysed by nucleoside-diphosphate kinase: NME3 (118831236), NME4 (118831436), 118832839, 118838578, 118838946, NME7 (118845556), 118846419, NME1 (118846420), NME6 (118850008).
5-Fluorodeoxyuridine triphosphate => 5-Fluorodeoxyuridine monophosphate. 5-Fluorodeoxyuridine triphosphate + H2O <=> 5-Fluorodeoxyuridine monophosphate + Diphosphate (R11896, EC 3.6.1.23). Catalysed by dUTP diphosphatase: DUT (118827900), 118828128.
5-Fluorodeoxyuridine monophosphate => 5-Fluorodeoxyuridine diphosphate. ATP + 5-Fluorodeoxyuridine monophosphate <=> ADP + 5-Fluorodeoxyuridine diphosphate (R11892, EC 2.7.4.14). Catalysed by UMP-CMP kinase: CMPK1.
5-Fluorouridine diphosphate => 5-Fluorouridine triphosphate. ATP + 5-Fluorouridine diphosphate <=> ADP + 5-Fluorouridine triphosphate (R11894, EC 2.7.4.6). Catalysed by nucleoside-diphosphate kinase: NME3, NME4, 118832839, 118838578, 118838946, NME7, 118846419, NME1, NME6.
Fluorouracil (JP19/USP/INN) <=> Floxuridine (USP/INN). 5-FU + 2-Deoxy-D-ribose 1-phosphate <=> 5-Fluorodeoxyuridine + Orthophosphate (R08230, EC 2.4.2.4). Catalysed by thymidine phosphorylase: TYMP.
Floxuridine (USP/INN) => 5-Fluorodeoxyuridine monophosphate. 5-Fluorodeoxyuridine + ATP <=> 5-Fluorodeoxyuridine monophosphate + ADP (R08233, EC 2.7.1.21). Catalysed by thymidine kinase: TK2 (118843939), TK1 (118847536).
Fluorouracil (JP19/USP/INN) => 5-Fluorouridine monophosphate. 5-FU + 5-Phospho-alpha-D-ribose 1-diphosphate <=> 5-Fluorouridine monophosphate + Diphosphate (R08231, EC 2.4.2.10). Catalysed by uridine monophosphate synthetase: UMPS (118839194).
Mercaptopurine (INN) => 6-Thiourate. 6-Mercaptopurine + 2 H2O + 2 Oxygen <=> 6-Thiourate + 2 Hydrogen peroxide (R08235, EC 1.17.3.2). Catalysed by xanthine dehydrogenase/oxidase: XDH (118840753).
Mercaptopurine (INN) => 6-Methylmercaptopurine. 6-Mercaptopurine + S-Adenosyl-L-methionine <=> 6-Methylmercaptopurine + S-Adenosyl-L-homocysteine (R08236, EC 2.1.1.67). Catalysed by thiopurine S-methyltransferase: TPMT (118844934).
6-Methylmercaptopurine => 6-Methylthiopurine 5'-monophosphate ribonucleotide. 6-Methylmercaptopurine + 5-Phospho-alpha-D-ribose 1-diphosphate <=> 6-Methylthiopurine 5'-monophosphate ribonucleotide + Diphosphate (R08238, EC 2.4.2.8). Catalysed by hypoxanthine phosphoribosyltransferase: HPRT1 (118832827), 118838745, 118838831.
Mercaptopurine (INN) => 6-Thioinosine-5'-monophosphate. 6-Mercaptopurine + 5-Phospho-alpha-D-ribose 1-diphosphate <=> 6-Thioinosine-5'-monophosphate + Diphosphate (R08237, EC 2.4.2.8). Catalysed by hypoxanthine phosphoribosyltransferase: HPRT1, 118838745, 118838831.
6-Thioinosine-5'-monophosphate => 6-Methylthiopurine 5'-monophosphate ribonucleotide. 6-Thioinosine-5'-monophosphate + S-Adenosyl-L-methionine <=> 6-Methylthiopurine 5'-monophosphate ribonucleotide + S-Adenosyl-L-homocysteine (R08239, EC 2.1.1.67). Catalysed by thiopurine S-methyltransferase: TPMT.
6-Thioinosine-5'-monophosphate => 6-Thioxanthine 5'-monophosphate. 6-Thioinosine-5'-monophosphate + NAD+ + H2O <=> 6-Thioxanthine 5'-monophosphate + NADH + H+ (R08240, EC 1.1.1.205). Catalysed by IMP dehydrogenase: IMPDH2 (118831721), IMPDH1 (118851951).
6-Thioxanthine 5'-monophosphate => 6-Thioguanosine monophosphate. 6-Thioxanthine 5'-monophosphate + ATP + L-Glutamine + H2O <=> 6-Thioguanosine monophosphate + AMP + Diphosphate + L-Glutamate (R08244, EC 6.3.5.2). Catalysed by GMP synthase (glutamine-hydrolysing): GMPS (118845580).
6-Thioguanosine monophosphate => 6-Methylthioguanosine monophosphate. 6-Thioguanosine monophosphate + S-Adenosyl-L-methionine <=> 6-Methylthioguanosine monophosphate + S-Adenosyl-L-homocysteine (R08246, EC 2.1.1.67). Catalysed by thiopurine S-methyltransferase: TPMT.
6-Mercaptopurine ribonucleoside triphosphate => 6-Thioinosine-5'-monophosphate. 6-Mercaptopurine ribonucleoside triphosphate + H2O <=> 6-Thioinosine-5'-monophosphate + Diphosphate (R08243, EC 3.6.1.66). Catalysed by XTP/dITP diphosphohydrolase: ITPA (118853989).
Tioguanine (INN) => 6-Thioguanosine monophosphate. Thioguanine + 5-Phospho-alpha-D-ribose 1-diphosphate <=> 6-Thioguanosine monophosphate + Diphosphate (R08245, EC 2.4.2.8). Catalysed by hypoxanthine phosphoribosyltransferase: HPRT1, 118838745, 118838831.
Isoniazid (JP19/USP/INN) => N-Acetylisoniazid. Acetyl-CoA + Isoniazid <=> CoA + N-Acetylisoniazid (R08248, EC 2.3.1.5). Catalysed by arylamine N-acetyltransferase: 118841645.
N-Acetylisoniazid => Isonicotinic acid + Acetylhydrazine. N-Acetylisoniazid + H2O <=> Acetylhydrazine + Isonicotinic acid (R08249, EC 3.1.1.1). Catalysed by carboxylesterase 1: 118842264.
Acetylhydrazine => N,N'-Diacetylhydrazine. Acetyl-CoA + Acetylhydrazine <=> CoA + N,N'-Diacetylhydrazine (R08250, EC 2.3.1.5). Catalysed by arylamine N-acetyltransferase: 118841645.
Hydrazine => Acetylhydrazine. Acetyl-CoA + Hydrazine <=> CoA + Acetylhydrazine (R11902, EC 2.3.1.5). Catalysed by arylamine N-acetyltransferase: 118841645.
Acetylhydrazine => Hepatotoxins. Acetylhydrazine + NADPH + H+ + Oxygen <=> Hepatotoxins + NADP+ + H2O (R11904, EC 1.14.14.-). Catalysed by cytochrome P450 family 2 subfamily E1: 118829200.
Isoniazid (JP19/USP/INN) => Hydrazine + Isonicotinic acid. Isoniazid + H2O <=> Isonicotinic acid + Hydrazine (R08251, EC 3.1.1.1). Catalysed by carboxylesterase 1: 118842264.
Irinotecan (INN) => SN-38. Irinotecan + H2O <=> SN-38 + 1,4'-Bipiperidine-1'-carboxylic acid (R08255, EC 3.1.1.1). Catalysed by carboxylesterase 1: 118842264.
SN-38 => SN38 glucuronide. SN-38 + UDP-glucuronate <=> SN38 glucuronide + UDP (R08259, EC 2.4.1.17). Catalysed by glucuronosyltransferase: 118856157, 118856505, 118856506.
SN38 glucuronide => SN-38. SN38 glucuronide + H2O <=> SN-38 + D-Glucuronate (R08260, EC 3.2.1.31). Catalysed by beta-glucuronidase: GUSB (118856576).
NPC => SN-38. NPC + H2O <=> SN-38 + 4-Amino-1-piperidinecarboxylic acid (R08258, EC 3.1.1.1). Catalysed by carboxylesterase 1: 118842264.
